One subsystem of Hypericibacter-adhaerens (paromita98/RECONSTRUCTION-OF-GENOME-SCALE-METABOLIC-MODEL), a genome-scale metabolic model of Hypericibacter adhaerens: 6 reactions and 1 gene.

reaction | equation | compartment | EC | gene rule | PMID
violaxanthin-neoxanthin isomerase (epoxide-opening) | Violaxanthin <-> Neoxanthin | cytosol | 5.3.99.9 | - | -
violaxanthin-neoxanthin isomerase (epoxide-opening) | 9'-cis-Neoxanthin <-> 9-cis-Violaxanthin | cytosol | 5.3.99.9 | - | -
9-cis-Violaxanthin:9-cis-epoxycarotenoid dioxygenase | O2 + 9-cis-Violaxanthin -> Xanthoxin + C25-Epoxy-apo-aldehyde | cytosol | 1.13.11.51 | NZ_CP042582_1_2020452_2021816 | -
xanthoxin:NAD+ oxidoreductase | NAD + Xanthoxin <-> H+ + NADH + Abscisic aldehyde | cytosol | 1.1.1.288 | - | -
abscisic-aldehyde:oxygen oxidoreductase | H2O + O2 + Abscisic aldehyde -> H+ + H2O2 + (-)-ABA | cytosol | 1.2.3.14 | - | -
9'-cis-Neoxanthin:9-cis-epoxycarotenoid dioxygenase | O2 + 9'-cis-Neoxanthin -> Xanthoxin + C25-Allenic-apo-aldehyde | cytosol | 1.13.11.51 | NZ_CP042582_1_2020452_2021816 | -

Subsystem: abscisic acid biosynthesis